phospholipid desaturation

Organism: Glycine max
Source: SoyCyc table of 20230103 (computationally predicted pathway/genome database)

Reactions in order:
1. 1-oleoyl-2-oleoyl-phosphatidylcholine + dioxygen + 2 ferrocytochrome b5 + 2 H+ => 1-linoleoyl-2-oleoyl-phosphatidylcholine + 2 H2O + 2 ferricytochrome b5 (EC 1.14.19.22; RXN-8320)
   no enzyme is linked to this step in the database
2. 1-linoleoyl-2-oleoyl-phosphatidylcholine + dioxygen + 2 ferrocytochrome b5 + 2 H+ => 1-α-linolenoyl-2-oleoyl-phosphatidylcholine + 2 H2O + 2 ferricytochrome b5 (EC 1.14.19.25; RXN-8321)
   no enzyme is linked to this step in the database
3. 1-α-linolenoyl-2-oleoyl-phosphatidylcholine + dioxygen + 2 ferrocytochrome b5 + 2 H+ => 1-α-linolenoyl-2-linoleoyl-phosphatidylcholine + 2 H2O + 2 ferricytochrome b5 (EC 1.14.19.22; RXN-8330)
   no enzyme is linked to this step in the database
4. 1-oleoyl-2-oleoyl-phosphatidylcholine + dioxygen + 2 ferrocytochrome b5 + 2 H+ => 1-oleoyl-2-linoleoyl-phosphatidylcholine + 2 H2O + 2 ferricytochrome b5 (EC 1.14.19.22; RXN-8327)
   no enzyme is linked to this step in the database
5. 1-oleoyl-2-linoleoyl-phosphatidylcholine + dioxygen + 2 ferrocytochrome b5 + 2 H+ => 1-linoleoyl-2-linoleoyl-phosphatidylcholine + 2 H2O + 2 ferricytochrome b5 (EC 1.14.19.22; RXN-8322)
   no enzyme is linked to this step in the database
6. 1-linoleoyl-2-linoleoyl-phosphatidylcholine + dioxygen + 2 ferrocytochrome b5 + 2 H+ => 1-α-linolenoyl-2-linoleoyl-phosphatidylcholine + 2 H2O + 2 ferricytochrome b5 (EC 1.14.19.25; RXN-8323)
   no enzyme is linked to this step in the database
7. 1-α-linolenoyl-2-linoleoyl-phosphatidylcholine + dioxygen + 2 ferrocytochrome b5 + 2 H+ => 1-α-linolenoyl-2-α-linolenoyl-phosphatidylcholine + 2 H2O + 2 ferricytochrome b5 (EC 1.14.19.25; RXN-8331)
   no enzyme is linked to this step in the database
   follows step 3
8. 1-oleoyl-2-linoleoyl-phosphatidylcholine + dioxygen + 2 ferrocytochrome b5 + 2 H+ => 1-oleoyl-2-α-linolenoyl-phosphatidylcholine + 2 H2O + 2 ferricytochrome b5 (EC 1.14.19.25; RXN-8326)
   no enzyme is linked to this step in the database
   follows step 4
9. 1-oleoyl-2-α-linolenoyl-phosphatidylcholine + dioxygen + 2 ferrocytochrome b5 + 2 H+ => 1-linoleoyl-2-α-linolenoyl-phosphatidylcholine + 2 H2O + 2 ferricytochrome b5 (EC 1.14.19.22; RXN-8324)
   no enzyme is linked to this step in the database
10. 1-linoleoyl-2-oleoyl-phosphatidylcholine + dioxygen + 2 ferrocytochrome b5 + 2 H+ => 1-linoleoyl-2-linoleoyl-phosphatidylcholine + 2 H2O + 2 ferricytochrome b5 (EC 1.14.19.22; RXN-8328)
   no enzyme is linked to this step in the database
   follows step 1
11. 1-linoleoyl-2-linoleoyl-phosphatidylcholine + dioxygen + 2 ferrocytochrome b5 + 2 H+ => 1-linoleoyl-2-α-linolenoyl-phosphatidylcholine + 2 H2O + 2 ferricytochrome b5 (EC 1.14.19.25; RXN-8329)
   no enzyme is linked to this step in the database
   follows step 5
12. 1-linoleoyl-2-α-linolenoyl-phosphatidylcholine + dioxygen + 2 ferrocytochrome b5 + 2 H+ => 1-α-linolenoyl-2-α-linolenoyl-phosphatidylcholine + 2 H2O + 2 ferricytochrome b5 (EC 1.14.19.25; RXN-8325)
   no enzyme is linked to this step in the database
   follows step 9
13. 1-oleoyl-2-palmitoyl-phosphatidylglycerol + dioxygen + 2 reduced ferredoxin [iron-sulfur] cluster + 2 H+ => 1-linoleoyl-2-palmitoyl-phosphatidylglycerol + 2 H2O + 2 oxidized ferredoxin [iron-sulfur] cluster (EC 1.14.19.23; RXN-8316)
   no enzyme is linked to this step in the database
14. 1-linoleoyl-2-palmitoyl-phosphatidylglycerol + dioxygen + 2 reduced ferredoxin [iron-sulfur] cluster + 2 H+ => 1-α-linolenoyl-2-palmitoyl-phosphatidylglycerol + 2 H2O + 2 oxidized ferredoxin [iron-sulfur] cluster (EC 1.14.19.35; RXN-8317)
   no enzyme is linked to this step in the database
15. 1-α-linolenoyl-2-palmitoyl-phosphatidylglycerol + dioxygen + 2 reduced ferredoxin [iron-sulfur] cluster + 2 H+ => 1-α-linolenoyl-2-(3E)-hexadecenoyl-phosphatidylglycerol + 2 H2O + 2 oxidized ferredoxin [iron-sulfur] cluster (EC 1.14.19.43; RXN-8319)
   enzyme: 1-18:3-2-16:0-phosphatidylglycerol desaturase, encoded by Glyma.08G314700, Glyma.18G099500
16. 1-oleoyl-2-palmitoyl-phosphatidylglycerol + dioxygen + 2 reduced ferredoxin [iron-sulfur] cluster + 2 H+ => 1-oleoyl-2-(3E)-hexadecenoyl-phosphatidylglycerol + 2 H2O + 2 oxidized ferredoxin [iron-sulfur] cluster (EC 1.14.19.43; RXN-1725)
   enzyme: 1-18:1-2-16:0-phosphatidylglycerol desaturase, encoded by Glyma.08G314700, Glyma.18G099500
17. 1-oleoyl-2-(3E)-hexadecenoyl-phosphatidylglycerol + dioxygen + 2 reduced ferredoxin [iron-sulfur] cluster + 2 H+ => 1-linoleoyl-2-(3E)-hexadecenoyl-phosphatidylglycerol + 2 H2O + 2 oxidized ferredoxin [iron-sulfur] cluster (EC 1.14.19.23; RXN-1726)
   no enzyme is linked to this step in the database
18. 1-linoleoyl-2-palmitoyl-phosphatidylglycerol + dioxygen + 2 reduced ferredoxin [iron-sulfur] cluster + 2 H+ => 1-linoleoyl-2-(3E)-hexadecenoyl-phosphatidylglycerol + 2 H2O + 2 oxidized ferredoxin [iron-sulfur] cluster (EC 1.14.19.43; RXN-8318)
   enzyme: 1-18:2-2-16:0-phosphatidylglycerol desaturase, encoded by Glyma.08G314700, Glyma.18G099500
   follows step 13
19. 1-linoleoyl-2-(3E)-hexadecenoyl-phosphatidylglycerol + dioxygen + 2 reduced ferredoxin [iron-sulfur] cluster + 2 H+ => 1-α-linolenoyl-2-(3E)-hexadecenoyl-phosphatidylglycerol + 2 H2O + 2 oxidized ferredoxin [iron-sulfur] cluster (EC 1.14.19.35; RXN-1727)
   no enzyme is linked to this step in the database
   follows step 17
20. 1-palmitoyl-2-oleoyl-phosphatidylcholine + dioxygen + 2 ferrocytochrome b5 + 2 H+ => 1-palmitoyl-2-linoleoyl-phosphatidylcholine + 2 H2O + 2 ferricytochrome b5 (EC 1.14.19.22; RXN-8360)
   no enzyme is linked to this step in the database
21. 1-palmitoyl-2-linoleoyl-phosphatidylcholine + dioxygen + 2 ferrocytochrome b5 + 2 H+ => 1-palmitoyl-2-α-linolenoyl-phosphatidylcholine + 2 H2O + 2 ferricytochrome b5 (EC 1.14.19.25; RXN-8361)
   no enzyme is linked to this step in the database

Genes (2): Glyma.08G314700, Glyma.18G099500

Identifier: PWY-762
Synonyms: fatty acid desaturation; polyunsaturated phospholipid biosynthesis
Pathway class: Phospholipid Biosynthesis
Evidence in the reference record: experimental
References: PMID 10677432

Summary (from the reference record of this pathway):
Fatty acids constitute a major component of plant membranes in the form of glycerolipids, mainly phosphoglycerolipids and glycosylglycerolipids. The majority of them have C16 or C18 carbon chains and are attached to the sn-1 and sn-2 positions of the glycerol backbone. In Arabidopsis, the major fatty acids are C16:0, C16:1, C16:2, C16:3, C18:1, C18:2, and C18:3. Unsaturated fatty acids are significant to membrane functions such as photosynthesis and cold tolerance. C16:3 and C18:3 together make up more than 90% of the fatty acid content of monogalactosyldiacylglycerol (MGDG), a major glycosylglycerolipid of leaf chloroplast membranes. C18:1 is desaturated from C18:0 in the form of stearoyl-ACP (oleate biosynthesis I (plants)) and is subsequently incorporated into glycerolipids. The rest of the unsaturated fatty acids, C16:1, C16:2, C16:3, C18:2 and C18:3, on the other hand, are desaturated from C16:0 or C18:1 after C16:0 and C18:1 are incorporated into glycerolipids. These latter desaturation processes are catalyzed by membrane-bound fatty acid desaturases, and occur in chloroplasts and ER. Fatty acid desaturation is best studied in Arabidopsis using desaturase mutants. The desaturation of phosphatidylglycerol occurs in the chloroplast, and the desaturation of phosphatidylcholine occurs in the ER. Note that desaturation occurs on both sn-1 and sn-2 acyl chains, and that the order of the desaturation steps on one chain versus the other is not known. Here, all the possible steps are presented.
